Organism: Chitinophaga barathri. Proteins placed by automatic annotation (unreviewed entries).

Sub-pathway: pyridoxine 5'-phosphate from D-erythrose 4-phosphate
Step 3 of 5: phosphoserine transaminase (EC 2.6.1.52). Genes: serC (EG028_15140, A0A3N4MAA0)
  O-phospho-L-serine + 2-oxoglutarate = 3-phosphooxypyruvate + L-glutamate [RHEA:14329]
  4-(phosphooxy)-L-threonine + 2-oxoglutarate = (R)-3-hydroxy-2-oxo-4-phosphooxybutanoate + L-glutamate [RHEA:16573]
Step 5 of 5: pyridoxine 5'-phosphate synthase (EC 2.6.99.2). Genes: pdxJ (EG028_03765, A0A3N4MEG4)
  3-amino-2-oxopropyl phosphate + 1-deoxy-D-xylulose 5-phosphate = pyridoxine 5'-phosphate + phosphate + 2 H2O + H(+) [RHEA:15265]

Pathway: pyridoxine 5'-phosphate biosynthesis (cofactor biosynthesis) in Chitinophaga barathri.
